A KEGG organism pathway
Organism: Lichenihabitans sp. PAMC28606 (Prokaryotes > Bacteria > Alphaproteobacteria > Lichenihabitans)
The steps and any description are KEGG's general ones. This genome's genes are matched to them by orthology.

## Interactions and regulation (reference wiring, genes placed by orthology)
* blaOXA inhibits beta-Lactam antibiotics.
* beta-Lactam antibiotics inhibits LGH83_17680 [mrcA]/LGH83_00865 [mrcA]/LGH83_04230 [mrcA], LGH83_00585 [ftsI] and the complex of LGH83_10170 [acrB] + LGH83_10175 [acrA] + LGH83_04355 [tolC]/LGH83_18875 [oprM].
* beta-Lactam antibiotics indirectly activates LGH83_14865 [oppF].
* LGH83_14865 [oppF] indirectly activates nagZ.

## Genes
* nagZ (LGH83_02925): beta-N-acetylhexosaminidase [K01207; EC 3.2.1.52]
* LGH83_14865: ATP-binding cassette domain-containing protein [K10823]
* LGH83_10175: efflux RND transporter periplasmic adaptor subunit [K03585]
* LGH83_10170: multidrug efflux RND transporter permease subunit [K18138]
* LGH83_18875: TolC family protein [K18139]
* LGH83_04355: TolC family outer membrane protein [K12340]
* LGH83_17680: PBP1A family penicillin-binding protein [K05366; EC 2.4.99.28, 3.4.16.4]
* LGH83_00865: PBP1A family penicillin-binding protein [K05366; EC 2.4.99.28, 3.4.16.4]
* LGH83_04230: penicillin-binding protein 1A [K05366; EC 2.4.99.28, 3.4.16.4]
* LGH83_00585: penicillin-binding protein 2 [K03587; EC 3.4.16.4]
* blaOXA (LGH83_15410): class D beta-lactamase [K17838; EC 3.5.2.6]

The pathway described above: beta-Lactam resistance - Lichenihabitans sp. PAMC28606
KEGG pathway liz01501
Class: Human Diseases > Drug resistance: antimicrobial
